L-threonine biosynthesis in Marine Group I thaumarchaeote

Class: Amino-acid biosynthesis. Proteins placed by automatic annotation (unreviewed entries).

Sub-pathway: L-threonine from L-aspartate
Step 1 of 5: aspartate kinase (EC 2.7.2.4). Genes: HX834_03615 (A0A7K4MZM1)
  L-aspartate + ATP = 4-phospho-L-aspartate + ADP [RHEA:23776]
Step 4 of 5: homoserine kinase (EC 2.7.1.39). Genes: thrB (HX834_01395, A0A7K4MYG0)
  L-homoserine + ATP = O-phospho-L-homoserine + ADP + H(+) [RHEA:13985]
Step 5 of 5: threonine synthase (EC 4.2.3.1). Genes: HX834_06460 (A0A7K4N0P1)
  O-phospho-L-homoserine + H2O = L-threonine + phosphate [RHEA:10840]

Not placed at a step:
Other members. Genes: HX834_04130 (A0A7K4MZX0), asd (HX834_05610, A0A7K4N0E0)
